A KEGG organism pathway
Organism: Agrobacterium leguminum (Prokaryotes > Bacteria > Alphaproteobacteria > Agrobacterium)
Genes are placed on KEGG's reference pathway by orthology. The organism may not use every step.

[Reactions]
- 4-Maleylacetoacetate <=> 4-Fumarylacetoacetate (R03181, EC 5.2.1.2). Catalysed by maleylacetoacetate isomerase: maiA (CFBP4996_20010), maiA (CFBP4996_28830).
- 3-Vinylcatechol => 2-Hydroxy-6-oxoocta-2,4,7-trienoate. 3-Vinylcatechol + Oxygen <=> 2-Hydroxy-6-oxoocta-2,4,7-trienoate (R05404, EC 1.13.11.2). Catalysed by catechol 2,3-dioxygenase: CFBP4996_02340, CFBP4996_02855.

This pathway is Styrene degradation - Agrobacterium leguminum.
KEGG pathway aleg00643
Class: Metabolism > Xenobiotics biodegradation and metabolism
